Organism: Halorubrum californiense DSM 19288. Proteins placed by automatic annotation (unreviewed entries).

Sub-pathway: AMP from ADP
Step 1 of 1: adenylate kinase (EC 2.7.4.3). Genes: adk (C463_04644, M0EEL2)
  AMP + ATP = 2 ADP [RHEA:12973]

Pathway: AMP biosynthesis via salvage pathway (purine metabolism) in Halorubrum californiense DSM 19288.
